# Leptospira borgpetersenii serovar Hardjo NVSL S 1343

Carbohydrate-active enzymes of this genome, by CAZy family (locus or protein name [GenBank protein]).
Taxonomy ID: 328971
Lineage: cellular organisms; Bacteria; Pseudomonadati; Spirochaetota; Leptospiria; Leptospirales; Leptospiraceae; Leptospira; Leptospira borgpetersenii
Glycoside Hydrolases (GH) in 11 proteins; GlycosylTransferases (GT) in 50 proteins; Carbohydrate Esterases (CE) in 1 proteins; Carbohydrate-Binding Modules (CBM) in 6 proteins

GH3
  LBHA_06055 [AMX67645.1]
GH5
  LBHA_17095 [AMX69682.1]
GH13
  LBHA_10795 [AMX68528.1]
GH18
  LBHA_00760 [AMX66693.1]
  LBHA_11820 [AMX68724.1]
  LBHA_08455 [AMX68090.1]
GH23
  LBHA_12310 [AMX68814.1]
  LBHA_17245 [AMX69709.1]
GH36
  LBHA_04260 [AMX67327.1]
GH171
  LBHA_06945 [AMX67811.1]
  LBHA_11845 [AMX68729.1]
GT2
  LBHA_12095 [AMX68775.1]
  LBHA_06205 [AMX67671.1]
  LBHA_06460 [AMX67721.1]
  LBHA_03955 [AMX67272.1]
  LBHA_06415 [AMX67712.1]
  LBHA_07130 [AMX67848.1]
  LBHA_12965 [AMX68934.1]
  LBHA_06420 [AMX67713.1]
  LBHA_12955 [AMX68932.1]
  LBHA_06455 [AMX67720.1]
  LBHA_09065 [AMX68208.1]
  LBHA_14455 [AMX69202.1]
  LBHA_06465 [AMX67722.1]
  LBHA_04155 [AMX67308.1]
  LBHA_06430 [AMX67715.1]
  LBHA_05150 [AMX67485.1]
  LBHA_09180 [AMX68230.1]
  LBHA_03895 [AMX67260.1]
  LBHA_10520 [AMX68477.1]
GT4
  LBHA_14615 [AMX69231.1]
  LBHA_00695 [AMX66681.1]
  LBHA_15545 [AMX69405.1]
  LBHA_07960 [AMX67999.1]
  LBHA_12115 [AMX68779.1]
  LBHA_12150 [AMX68786.1]
  LBHA_15540 [AMX69404.1]
  LBHA_02750 [AMX67058.1]
  LBHA_07445 [AMX67909.1]
  LBHA_15550 [AMX69406.1]
  LBHA_16835 [AMX69634.1]
GT9
  LBHA_07455 [AMX67911.1]
  LBHA_10460 [AMX68465.1]
GT19
  LBHA_04275 [AMX67330.1]
GT26
  LBHA_09085 [AMX68212.1]
GT28
  LBHA_13825 [AMX69087.1]
GT30
  LBHA_10705 [AMX68511.1]
GT51
  LBHA_14900 [AMX69285.1]
  LBHA_02180 [AMX66955.1]
  LBHA_08195 [AMX68043.1]
  LBHA_11075 [AMX68581.1]
  LBHA_15160 [AMX69334.1]
  LBHA_02455 [AMX67006.1]
GT89
  LBHA_13845 [AMX69091.1]
  LBHA_09120 [AMX68219.1]
GT119
  LBHA_10170 [AMX68415.1]
  LBHA_13820 [AMX69086.1]
GT121
  LBHA_07450 [AMX67910.1]
  LBHA_07125 [AMX67847.1]
GTnc
  LBHA_16840 [AMX69635.1]
  LBHA_06400 [AMX67709.1]
CE11
  LBHA_07990 [AMX68005.1]
CBM50
  LBHA_08550 [AMX68109.1]
  LBHA_11745 [AMX68710.1]
  LBHA_01305 [AMX66794.1]
  LBHA_14370 [AMX69187.1]
CBM50+CBM50
  LBHA_14890 [AMX69283.1]
CBMnc
  LBHA_08915 [AMX68180.1]